Pathway: Cationic antimicrobial peptide (CAMP) resistance - Pseudomonas denitrificans (nom. rej.)
KEGG pathway pden01503
Organism: Pseudomonas denitrificans (nom. rej.) (Prokaryotes > Bacteria > other Gammaproteobacteria > Halopseudomonas)
Derived from the reference map by orthology, which does not show that the pathway is active here.
Class: Human Diseases > Drug resistance: antimicrobial

[Interactions and regulation (reference wiring, genes placed by orthology)]
* C18G peptide activates F1C79_02845 [phoQ].
* F1C79_02845 [phoQ] activates F1C79_02840 [phoP].
* F1C79_02840 [phoP] induces expression of arnB, arnC, arnA, F1C79_30180 [arnD], arnT, F1C79_30170 [arnE] and arnF.
* F1C79_02515 [cpxR] induces expression of F1C79_20970 [amiABC], F1C79_13110 [ldtA_B_C_E], F1C79_31880 [degP] and F1C79_25585 [dsbA].
* mexA group (mexA, F1C79_10750 [acrA], F1C79_11665 [acrA], F1C79_18810 [acrA], F1C79_19035 [acrA], F1C79_29595 [acrA]) binds F1C79_10745 [acrB] group (F1C79_10745 [acrB], F1C79_19040 [acrB], F1C79_26845 [acrB], F1C79_29600 [acrB]).
* The complex of mexA group + F1C79_10745 [acrB] group binds F1C79_21125 [tolC].
* lpxA activates KDO2-lipid A.

[Genes]
* F1C79_02845: histidine kinase [K07637; EC 2.7.13.3]
* F1C79_02840: response regulator [K07660]
* arnB (F1C79_30195): UDP-4-amino-4-deoxy-L-arabinose aminotransferase [K07806; EC 2.6.1.87]
* arnC (F1C79_30190): undecaprenyl-phosphate 4-deoxy-4-formamido-L-arabinose transferase [K10012; EC 2.4.2.53]
* arnA (F1C79_30185): bifunctional UDP-4-amino-4-deoxy-L-arabinose formyltransferase/UDP-glucuronic acid oxidase ArnA [K10011; EC 2.1.2.13, 1.1.1.305]
* F1C79_30180: 4-deoxy-4-formamido-L-arabinose-phosphoundecaprenol deformylase [K13014; EC 3.5.1.-]
* arnT (F1C79_30175): lipid IV(A) 4-amino-4-deoxy-L-arabinosyltransferase [K07264; EC 2.4.2.43]
* F1C79_30170: EamA family transporter [K12962]
* arnF (F1C79_30165): 4-amino-4-deoxy-L-arabinose-phosphoundecaprenol flippase subunit ArnF [K12963]
* F1C79_16745: phosphoethanolamine--lipid
* F1C79_02515: response regulator transcription factor [K07662]
* F1C79_20970: AMIN domain-containing protein [K01448; EC 3.5.1.28]
* F1C79_13110: L,D-transpeptidase family protein [K19236]
* F1C79_31880: DegQ family serine endoprotease [K04771; EC 3.4.21.107]
* F1C79_25585: thiol:disulfide interchange protein DsbA/DsbL [K03673; EC 1.8.4.15]
* F1C79_14320: peptidylprolyl isomerase
* F1C79_10750: efflux RND transporter periplasmic adaptor subunit [K03585]
* F1C79_11665: efflux RND transporter periplasmic adaptor subunit [K03585]
* F1C79_18810: efflux RND transporter periplasmic adaptor subunit [K03585]
* F1C79_19035: efflux RND transporter periplasmic adaptor subunit [K03585]
* mexA (F1C79_26840): multidrug efflux RND transporter periplasmic adaptor subunit MexA [K03585]
* F1C79_29595: efflux RND transporter periplasmic adaptor subunit [K03585]
* F1C79_10745: efflux RND transporter permease subunit [K18138]
* F1C79_19040: multidrug efflux RND transporter permease subunit [K18138]
* F1C79_26845: efflux RND transporter permease subunit [K18138]
* F1C79_29600: multidrug efflux RND transporter permease subunit [K18138]
* F1C79_21125: TolC family outer membrane protein [K12340]
* lpxA (F1C79_01495): acyl-ACP--UDP-N-acetylglucosamine O-acyltransferase [K00677; EC 2.3.1.129]
* mprF (F1C79_15505): bifunctional lysylphosphatidylglycerol flippase/synthetase MprF [K14205; EC 2.3.2.3]
